# Ascorbate and aldarate metabolism - Dehalobacter restrictus
KEGG pathway drs00053
Organism: Dehalobacter restrictus (Prokaryotes > Bacteria > Clostridia > Dehalobacter)
Genes are placed on KEGG's reference pathway by orthology. The organism may not use every step.
Class: Metabolism > Carbohydrate metabolism

## Reactions
- L-Ribulose 5-phosphate <=> D-Xylulose 5-phosphate (R05850, EC 5.1.3.4). Catalysed by L-ribulose-5-phosphate 4-epimerase: DEHRE_09565.
- UDP-glucuronate <=> UDP-D-galacturonate (R01385, EC 5.1.3.6). Catalysed by UDP-glucuronate 4-epimerase: DEHRE_09855.
- D-Glucuronolactone <=> D-Glucarate. D-Glucuronolactone + NAD+ + 2 H2O <=> D-Glucarate + NADH + H+ (R02957, EC 1.2.1.3). Catalysed by aldehyde dehydrogenase (NAD+): DEHRE_03895.
- 2,5-Dioxopentanoate <=> 2-Oxoglutarate. 2,5-Dioxopentanoate + NADP+ + H2O <=> 2-Oxoglutarate + NADPH + H+ (R00264, EC 1.2.1.3). Catalysed by aldehyde dehydrogenase (NAD+): DEHRE_03895.
